Other types of O-glycan biosynthesis - Lonchura striata (white-rumped munia)
KEGG pathway lsr00514
Organism: Lonchura striata (white-rumped munia) (Eukaryotes > Animals > Birds > Passeriformes)
Genes are placed on KEGG's reference pathway by orthology. The organism may not use every step.
Class: Metabolism > Glycan biosynthesis and metabolism

O-linked glycosylation is the attachment of monosaccharides to the hydroxyl groups of amino acids, mostly serine and threonine, and is found in eukaryotes, archaea and bacteria. O-glycans exhibit diverse types of modifications where the innermost monosaccharide is N-acetylgalactosamine (map00512), mannose in mammals (map00515), and others (this map) including N-acetylglucosamine, fucose, glucose, galactose, mannose in yeast and arabinose in plants.

## Reactions
- UDP-alpha-D-galactose + Procollagen 5-hydroxy-L-lysine <=> UDP + 5-(D-Galactosyloxy)-L-lysine-procollagen (R03380, EC 2.4.1.50). Catalysed by collagen beta-1,O-galactosyltransferase: COLGALT2 (110467808), COLGALT1 (110479085).
- UDP-N-acetyl-D-galactosamine + [Protein]-L-serine <=> UDP + Tn antigen (R05907, EC 2.4.1.41). Catalysed by polypeptide N-acetylgalactosaminyltransferase: GALNT2 (110468894), GALNT4 (110469364), GALNT3 (110469650), GALNT12 (110469678), GALNT1 (110469732), GALNT17 (110472024), GALNT13 (110473148), GALNT14 (110473978), GALNT15 (110474617), GALNT5 (110477590), GALNT6 (110477838), GALNT9 (110478082), GALNT18 (110478303), GALNT16 (110479657), GALNT10 (110482779), GALNT7 (110482943), GALNTL6 (110483090), GALNT11 (110484560).
- UDP-D-galactose + Tn antigen <=> UDP + Thomsen-Friedenreich antigen (R05908, EC 2.4.1.122). Catalysed by glycoprotein-N-acetylgalactosamine 3-beta-galactosyltransferase: C1GALT1 (110474721); C1GALT1-specific chaperone 1: C1GALT1C1 (110480433).
- Dolichyl phosphate D-mannose + [Protein]-L-serine <=> Dolichyl phosphate + G13027 (R07620, EC 2.4.1.109). Catalysed by dolichyl-phosphate-mannose-protein mannosyltransferase: POMT2 (110477281), POMT1 (110477601).
- UDP-D-xylose + G13051 <=> UDP + G03532 (R09290, EC 2.4.2.42). Catalysed by UDP-D-xylose:beta-D-glucoside alpha-1,3-D-xylosyltransferase: GXYLT2 (110475083), GXYLT1 (110478572).
- GDP-L-fucose + [Protein]-L-serine <=> GDP + G13052 (R09295, EC 2.4.1.221). Catalysed by peptide-O-fucosyltransferase: POFUT1 (110469040), POFUT2 (110479769).
- UDP-N-acetyl-D-glucosamine + G13052 <=> UDP + G13053 (R09296, EC 2.4.1.222). Catalysed by fringe: RFNG (110472408), LFNG (110475488), MFNG (110483830).
- CMP-N-acetylneuraminate + G13054 <=> CMP + G05914 (R09297, EC 2.4.3.6). Catalysed by N-acetyllactosaminide alpha-2,3-sialyltransferase (sialyltransferase 6): ST3GAL3 (110469436).
- CMP-N-acetylneuraminate + G13054 <=> CMP + G10982 (R09298, EC 2.4.3.1). Catalysed by beta-galactoside alpha-2,6-sialyltransferase (sialyltransferase 1): ST6GAL1 (110484834); beta-galactoside alpha-2,6-sialyltransferase (sialyltransferase 2): ST6GAL2 (110478726).
- UDP-D-galactose + G13053 <=> UDP + G13054 (R09299, EC 2.4.1.-). Catalysed by beta-1,4-galactosyltransferase 1: B4GALT1 (110474049); beta-1,4-galactosyltransferase 2: B4GALT2 (110469509); beta-1,4-galactosyltransferase 3: B4GALT3 (110479050), 110480886.
- UDP-N-acetyl-D-glucosamine + [Protein]-L-serine <=> UDP + G12573 (R09304, EC 2.4.1.255). Catalysed by protein O-GlcNAc transferase: OGT (110472655); EGF domain-specific O-GlcNAc transferase: EOGT (110482002).
- UDP-D-glucose + [Protein]-L-serine <=> UDP + G13051 (R09315, EC 2.4.1.376). Catalysed by EGF-domain serine glucosyl/xylosyltransferase: POGLUT1 (110476510).
- UDP-D-glucose + G13052 <=> UDP + G10981 (R09316, EC 2.4.1.-). Catalysed by UDP-glucose:O-linked fucose beta-1,3-glucosyltransferase: B3GLCT (110476709).
- UDP-D-xylose + G03532 <=> UDP + G10913 (R12637, EC 2.4.2.62). Catalysed by xylosyl alpha-1,3-xylosyltransferase: XXYLT1 (110473868).

## Other genes on the map
- POFUT3 (110472794): alpha-(1,3)-fucosyltransferase 10 [K09669; EC 2.4.1.221]
- POFUT4 (110480052): alpha-(1,3)-fucosyltransferase 11 [K11257; EC 2.4.1.221]
